A KEGG organism pathway
Organism: Moraxella sp. FZFQ2102 (Prokaryotes > Bacteria > other Gammaproteobacteria > Moraxella)
Genes are placed on KEGG's reference pathway by orthology. The organism may not use every step.

[Reactions]
Succinate + Quinone => Fumarate + Hydroquinone. Quinone + Succinate <=> Hydroquinone + Fumarate (R02164, EC 1.3.5.1). Catalysed by succinate dehydrogenase flavoprotein subunit: sdhA (NGM44_06120); succinate dehydrogenase iron-sulfur subunit: NGM44_06125; succinate dehydrogenase cytochrome b subunit: sdhC (NGM44_06110); succinate dehydrogenase membrane anchor subunit: sdhD (NGM44_06115).
Ubiquinone + NADH + H+ => Ubiquinol + NAD+. Ubiquinone + NADH + H+ + 4 H+ <=> Ubiquinol + NAD+ + 4 H+ (R11945, EC 7.1.1.2). Catalysed by NADH-quinone oxidoreductase subunit A: ndhC (NGM44_09095); NADH-quinone oxidoreductase subunit B: NGM44_09100; NADH-quinone oxidoreductase subunit E: nuoE (NGM44_09110); NADH-quinone oxidoreductase subunit F: nuoF (NGM44_09115); NADH-quinone oxidoreductase subunit G: nuoG (NGM44_09120); NADH-quinone oxidoreductase subunit H: nuoH (NGM44_09125); NADH-quinone oxidoreductase subunit I: nuoI (NGM44_09130); NADH-quinone oxidoreductase subunit J: nuoJ (NGM44_09135); NADH-quinone oxidoreductase subunit K: nuoK (NGM44_09140); NADH-quinone oxidoreductase subunit L: nuoL (NGM44_09145); NADH-quinone oxidoreductase subunit M: nuoM (NGM44_09150); NADH-quinone oxidoreductase subunit N: NGM44_09155; NADH-quinone oxidoreductase subunit C/D: nuoC (NGM44_09105).

[Other genes on the map]
petA (NGM44_01670): (GenBank) ubiquinol-cytochrome c reductase iron-sulfur subunit [K00411; EC 7.1.1.8]
NGM44_01675: cytochrome bc complex cytochrome b subunit [K00412]
NGM44_01680: cytochrome c1 [K00413]
ccoN (NGM44_08675): (GenBank) cytochrome-c oxidase, cbb3-type subunit I [K00404; EC 7.1.1.9]
ccoO (NGM44_08680): (GenBank) cytochrome-c oxidase, cbb3-type subunit II [K00405]
NGM44_08685: CcoQ/FixQ family Cbb3-type cytochrome c oxidase assembly chaperone [K00407]
ccoP (NGM44_08690): (GenBank) cytochrome-c oxidase, cbb3-type subunit III [K00406]
NGM44_08520: cytochrome ubiquinol oxidase subunit I [K00425; EC 7.1.1.7]
cydB (NGM44_08525): (GenBank) cytochrome d ubiquinol oxidase subunit II [K00426; EC 7.1.1.7]
cydX (NGM44_08530): (GenBank) cytochrome bd-I oxidase subunit CydX [K00424; EC 7.1.1.7]
atpA (NGM44_03010): (GenBank) F0F1 ATP synthase subunit alpha [K02111; EC 7.1.2.2, 7.2.2.1]
atpD (NGM44_03000): (GenBank) F0F1 ATP synthase subunit beta [K02112; EC 7.1.2.2, 7.2.2.1]
atpG (NGM44_03005): (GenBank) F0F1 ATP synthase subunit gamma [K02115]
NGM44_03015: F0F1 ATP synthase subunit delta [K02113]
NGM44_02995: F0F1 ATP synthase subunit epsilon [K02114]
atpB (NGM44_03030): (GenBank) F0F1 ATP synthase subunit A [K02108]
NGM44_03020: F0F1 ATP synthase subunit B [K02109]
atpE (NGM44_03025): (GenBank) F0F1 ATP synthase subunit C [K02110]
NGM44_00660: inorganic diphosphatase [K01507; EC 3.6.1.1]
ppk1 (NGM44_01805): (GenBank) polyphosphate kinase 1 [K00937; EC 2.7.4.1]
ppk2 (NGM44_09705): (GenBank) polyphosphate kinase 2 [K22468; EC 2.7.4.34]

This pathway is Oxidative phosphorylation - Moraxella sp. FZFQ2102.
KEGG pathway mora00190
Class: Metabolism > Energy metabolism

[Modules complete in this genome]
Cytochrome c oxidase, cbb3-type (M00156)
Cytochrome bd ubiquinol oxidase (M00153)
NADH:quinone oxidoreductase, prokaryotes (M00144)
Succinate dehydrogenase, prokaryotes (M00149)
Cytochrome bc1 complex respiratory unit (M00151)
F-type ATPase, prokaryotes and chloroplasts (M00157)
